MapMan bin: Protein modification > acetylation
Species: Lotus japonicus
Database: MapMan bin assignment (PLAZA 5.0)
Identifier: 18.2
Parent bin: Protein modification
Child terms with annotated genes: Protein modification > acetylation > NatA N-terminal acetylase complex (3); Protein modification > acetylation > NatB N-terminal acetylase complex (2); Protein modification > acetylation > NatC N-terminal acetylase complex (2); Protein modification > acetylation > N-terminal acetylase (NatD) (1); Protein modification > acetylation > N-terminal acetylase (NatE) (1); Protein modification > acetylation > N-terminal acetylase (NAA70) (4); Protein modification > acetylation > N-terminal acetylase (NAA60) (2)

Protein modification > acetylation > NatA N-terminal acetylase complex (3):
- Lj3g0001707
- Lj3g0010300
- Lj3g0020255

Protein modification > acetylation > NatB N-terminal acetylase complex (2):
Lj5g0011651, Lj6g0003221

Protein modification > acetylation > NatC N-terminal acetylase complex (2):
Lj1g0006115, Lj4g0015768

Protein modification > acetylation > N-terminal acetylase (NatD) (1):
Lj2g0019861

Protein modification > acetylation > N-terminal acetylase (NatE) (1):
- Lj1g0014596

Protein modification > acetylation > N-terminal acetylase (NAA70) (4):
Lj2g0015916 Lj3g0019343 Lj3g0006441 Lj5g0027397

Protein modification > acetylation > N-terminal acetylase (NAA60) (2):
- Lj3g0022054
- LjContig00222g0020254
